Peptidoglycan biosynthesis in Delftia lacustris

Class: Cell wall biogenesis. Proteins placed by automatic annotation (unreviewed entries).

Member: D-alanine--D-alanine ligase (EC 6.3.2.4). Genes: ddl (I6G47_17285, A0A7T2YMX4)
  2 D-alanine + ATP = D-alanyl-D-alanine + ADP + phosphate + H(+) [RHEA:11224]
Member: UDP-N-acetylmuramate dehydrogenase (EC 1.3.1.98). Genes: murB (I6G47_00245, A0A1H3KJ49)
  UDP-N-acetyl-alpha-D-muramate + NADP(+) = UDP-N-acetyl-3-O-(1-carboxyvinyl)-alpha-D-glucosamine + NADPH + H(+) [RHEA:12248]
Member: glutamate racemase (EC 5.1.1.3). Genes: murI (I6G47_10550, A0A7T2YXK2)
  L-glutamate = D-glutamate [RHEA:12813]
Member: UDP-N-acetylmuramoyl-L-alanine--D-glutamate ligase (EC 6.3.2.9). Genes: murD (I6G47_17305, A0A7T3DBH9)
  UDP-N-acetyl-alpha-D-muramoyl-L-alanine + D-glutamate + ATP = UDP-N-acetyl-alpha-D-muramoyl-L-alanyl-D-glutamate + ADP + phosphate + H(+) [RHEA:16429]
Member: UDP-N-acetylglucosamine 1-carboxyvinyltransferase (EC 2.5.1.7). Genes: murA (I6G47_28125, A0A7T2YSK4)
  phosphoenolpyruvate + UDP-N-acetyl-alpha-D-glucosamine = UDP-N-acetyl-3-O-(1-carboxyvinyl)-alpha-D-glucosamine + phosphate [RHEA:18681]
Member: UDP-N-acetylmuramate--L-alanine ligase (EC 6.3.2.8). Genes: murC (I6G47_17290, A0A7T2YNX7)
  UDP-N-acetyl-alpha-D-muramate + L-alanine + ATP = UDP-N-acetyl-alpha-D-muramoyl-L-alanine + ADP + phosphate + H(+) [RHEA:23372]
Member: UDP-N-acetylmuramoyl-L-alanyl-D-glutamate--2,6-diaminopimelate ligase (EC 6.3.2.13). Genes: murE (I6G47_17320, A0A7T2YN51)
  UDP-N-acetyl-alpha-D-muramoyl-L-alanyl-D-glutamate + meso-2,6-diaminopimelate + ATP = UDP-N-acetyl-alpha-D-muramoyl-L-alanyl-gamma-D-glutamyl-meso-2,6-diaminopimelate + ADP + phosphate + H(+) [RHEA:23676]
Member: peptidoglycan glycosyltransferase (EC 2.4.99.28). Genes: ftsW (I6G47_17300, A0A1H3Q9F1), mtgA (I6G47_17250, A0A1H3Q9I0), rodA (I6G47_17225, A0A1H3Q9S1), I6G47_20190 (A0A7T2YNU0), pbpC (I6G47_29410, A0A7T2YSZ5), I6G47_27845 (A0A7T3DDX9)
  [GlcNAc-(1->4)-Mur2Ac(oyl-L-Ala-gamma-D-Glu-L-Lys-D-Ala-D-Ala)](n)-di-trans,octa-cis-undecaprenyl diphosphate + beta-D-GlcNAc-(1->4)-Mur2Ac(oyl-L-Ala-gamma-D-Glu-L-Lys-D-Ala-D-Ala)-di-trans,octa-cis-undecaprenyl diphosphate = [GlcNAc-(1->4)-Mur2Ac(oyl-L-Ala-gamma-D-Glu-L-Lys-D-Ala-D-Ala)](n+1)-di-trans,octa-cis-undecaprenyl diphosphate + di-trans,octa-cis-undecaprenyl diphosphate + H(+) [RHEA:23708]
Member: UDP-N-acetylmuramoyl-tripeptide--D-alanyl-D-alanine ligase (EC 6.3.2.10). Genes: murF (I6G47_17315, A0A7T3DCS5)
  D-alanyl-D-alanine + UDP-N-acetyl-alpha-D-muramoyl-L-alanyl-gamma-D-glutamyl-meso-2,6-diaminopimelate + ATP = UDP-N-acetyl-alpha-D-muramoyl-L-alanyl-gamma-D-glutamyl-meso-2,6-diaminopimeloyl-D-alanyl-D-alanine + ADP + phosphate + H(+) [RHEA:28374]
Member: phospho-N-acetylmuramoyl-pentapeptide-transferase (EC 2.7.8.13). Genes: mraY (I6G47_17310, A0A1H3Q8U3)
  UDP-N-acetyl-alpha-D-muramoyl-L-alanyl-gamma-D-glutamyl-meso-2,6-diaminopimeloyl-D-alanyl-D-alanine + di-trans,octa-cis-undecaprenyl phosphate = di-trans,octa-cis-undecaprenyl diphospho-N-acetyl-alpha-D-muramoyl-L-alanyl-D-glutamyl-meso-2,6-diaminopimeloyl-D-alanyl-D-alanine + UMP [RHEA:28386]
Member: undecaprenyldiphospho-muramoylpentapeptide beta-N-acetylglucosaminyltransferase (EC 2.4.1.227). Genes: murG (I6G47_17295, A0A1H3Q9E5)
  di-trans,octa-cis-undecaprenyl diphospho-N-acetyl-alpha-D-muramoyl-L-alanyl-D-glutamyl-meso-2,6-diaminopimeloyl-D-alanyl-D-alanine + UDP-N-acetyl-alpha-D-glucosamine = di-trans,octa-cis-undecaprenyl diphospho-[N-acetyl-alpha-D-glucosaminyl-(1->4)]-N-acetyl-alpha-D-muramoyl-L-alanyl-D-glutamyl-meso-2,6-diaminopimeloyl-D-alanyl-D-alanine + UDP + H(+) [RHEA:31227]
Other members. Genes: I6G47_24255 (A0A1H3PX34), ftsI (I6G47_17325, A0A1H3Q8Q3), I6G47_14125 (A0A7T2YZY0), mrdA (I6G47_24100, A0A7T3DCM5), murJ (I6G47_13625, A0A7T3DI11)
